OB09G21350 targets
Oryza brachyantha, PlantRegMap

Method: promoter scan with the factor's binding motif, no further support

Genes with the motif in their promoter (182):
OB03G23140, EPlOBRG00000000864, OB04G35250, EPlOBRG00000000360, OB04G28630, OB04G32200, OB10G25800, OB05G32130, OB01G43020, OB01G26220, OB10G15000, OB02G42930, OB12G25990, OB03G17100, OB02G26560, OB10G15990, OB09G25450, OB04G31040, OB01G55120, OB09G25170, OB01G31310, OB01G21500, OB10G12720, OB07G28310, OB07G11450,
OB07G24620, OB05G18550, EPlOBRG00000000077, OB05G18500, EPlOBRG00000000914, OB06G16770, OB06G22110, OB12G22860, OB05G16580, OB06G21790, OB04G37350, OB03G44180, OB05G21280, OB01G47890, OB09G21090, OB04G16880, OB05G28730, OB0083G10070, EPlOBRG00000001835, OB03G19180, OB05G26590, OB09G21120, OB03G44190, EPlOBRG00000000559, OB07G16680,
OB06G27780, OB07G11460, OB01G25990, OB10G24220, OB02G19850, OB10G25920, OB10G14060, OB10G19110, OB02G24820, OB07G19960, OB12G17670, OB07G17550, OB03G16230, OB01G35610, EPlOBRG00000000769, OB02G25910, OB01G34890, OB01G45980, OB08G15290, OB03G23500, OB02G43350, OB02G14420, OB11G26030, OB0349G10010, OB11G20930,
EPlOBRG00000000754, OB04G19810, OB04G17640, EPlOBRG00000000132, OB01G26330, OB04G33390, OB04G16720, OB04G29110, OB09G14750, OB0191G10020, OB01G28990, OB07G22320, OB01G19880, OB04G34580, OB04G35240, OB09G18050, OB10G18000, OB01G27410, OB06G13560, OB03G17090, OB03G26980, OB07G30210, EPlOBRG00000000089, OB04G15950, OB03G31400,
OB09G11650, OB07G21810, OB01G22850, EPlOBRG00000001701, OB08G14480, OB08G29200, OB09G13390, OB01G24380, OB04G15520, EPlOBRG00000001011, OB02G23530, OB12G12830, EPlOBRG00000000891, OB03G34950, OB08G29470, OB11G11060, OB07G22260, OB08G14060, OB06G21600, OB09G25470, OB11G22850, OB05G16690, OB12G21780, OB08G12770, OB02G34790,
OB05G24380, OB02G11920, OB09G10870, OB02G13500, OB03G32190, OB06G12980, OB08G25530, OB12G18780, OB02G15220, OB0091G10020, OB02G43790, OB11G26290, OB06G12900, OB07G20000, OB08G23020, OB01G14730, EPlOBRG00000001395, OB08G16720, OB05G32690, OB11G18470, OB11G12020, OB11G17100, OB04G28340, OB06G25890, OB11G26380,
OB12G11400, OB12G14650, OB08G24280, OB06G35300, OB03G10510, OB11G13330, OB04G23940, OB12G13110, OB06G17610, OB01G12780, OB07G11420, OB08G15220, OB01G13950, OB04G24500, OB02G23660, OB08G13350, OB01G22090, OB04G19180, OB01G45040, OB01G42480, OB01G28270, OB02G15050, OB09G24380, OB06G35800, OB01G14930,
OB09G21110, OB05G31730, OB12G18630, OB03G44170, OB10G23440, OB01G12360, OB02G37000
